Organism: Daucus carota
Source: MapMan bin assignment (PLAZA 5.0)

Genes assigned to this bin (2):
- DCAR_025645
- DCAR_016338

MapMan bin: RNA biosynthesis > transcriptional regulation > transcription factor (LFY)
Identifier: 15.5.38
Parent bin: RNA biosynthesis > transcriptional regulation
